D-glycero-D-manno-heptose 7-phosphate biosynthesis in Elusimicrobium minutum Pei191

Class: Carbohydrate biosynthesis. Proteins placed by automatic annotation (unreviewed entries).

Sub-pathway: D-glycero-alpha-D-manno-heptose 7-phosphate and D-glycero-beta-D-manno-heptose 7-phosphate from sedoheptulose 7-phosphate
Step 1 of 1: D-sedoheptulose-7-phosphate isomerase (EC 5.3.1.28). Genes: gmhA (Emin_1118, B2KDS4)
  2 D-sedoheptulose 7-phosphate = D-glycero-alpha-D-manno-heptose 7-phosphate + D-glycero-beta-D-manno-heptose 7-phosphate [RHEA:27489]
